Peptidoglycan biosynthesis in Parageobacillus caldoxylosilyticus NBRC 107762

Class: Cell wall biogenesis. Proteins placed by automatic annotation (unreviewed entries).

Member: D-alanine--D-alanine ligase (EC 6.3.2.4). Genes: ddl (GCA01S_029_00850, A0A023DF92)
  2 D-alanine + ATP = D-alanyl-D-alanine + ADP + phosphate + H(+) [RHEA:11224]
Member: UDP-N-acetylmuramate dehydrogenase (EC 1.3.1.98). Genes: murB (GCA01S_007_00180, A0A023DBJ2), murB (GCA01S_010_00600, A0A023DCS2)
  UDP-N-acetyl-alpha-D-muramate + NADP(+) = UDP-N-acetyl-3-O-(1-carboxyvinyl)-alpha-D-glucosamine + NADPH + H(+) [RHEA:12248]
Member: glutamate racemase (EC 5.1.1.3). Genes: murI (GCA01S_002_00700, A0A023DAZ3)
  L-glutamate = D-glutamate [RHEA:12813]
Member: UDP-N-acetylmuramoyl-L-alanine--D-glutamate ligase (EC 6.3.2.9). Genes: murD (GCA01S_007_00200, A0A023DC65)
  UDP-N-acetyl-alpha-D-muramoyl-L-alanine + D-glutamate + ATP = UDP-N-acetyl-alpha-D-muramoyl-L-alanyl-D-glutamate + ADP + phosphate + H(+) [RHEA:16429]
Member: UDP-N-acetylglucosamine 1-carboxyvinyltransferase (EC 2.5.1.7). Genes: murA (GCA01S_003_00500, A0A023DAK4), murA (GCA01S_004_00290, A0A023DAT3)
  phosphoenolpyruvate + UDP-N-acetyl-alpha-D-glucosamine = UDP-N-acetyl-3-O-(1-carboxyvinyl)-alpha-D-glucosamine + phosphate [RHEA:18681]
Member: UDP-N-acetylmuramate--L-alanine ligase (EC 6.3.2.8). Genes: murC (GCA01S_011_00990, A0A023DDI5)
  UDP-N-acetyl-alpha-D-muramate + L-alanine + ATP = UDP-N-acetyl-alpha-D-muramoyl-L-alanine + ADP + phosphate + H(+) [RHEA:23372]
Member: UDP-N-acetylmuramoyl-L-alanyl-D-glutamate--2,6-diaminopimelate ligase (EC 6.3.2.13). Genes: murE (GCA01S_007_00230, A0A023DBJ6)
  UDP-N-acetyl-alpha-D-muramoyl-L-alanyl-D-glutamate + meso-2,6-diaminopimelate + ATP = UDP-N-acetyl-alpha-D-muramoyl-L-alanyl-gamma-D-glutamyl-meso-2,6-diaminopimelate + ADP + phosphate + H(+) [RHEA:23676]
Member: UDP-N-acetylmuramoyl-tripeptide--D-alanyl-D-alanine ligase (EC 6.3.2.10). Genes: murF (GCA01S_029_00860, A0A023DFC1)
  D-alanyl-D-alanine + UDP-N-acetyl-alpha-D-muramoyl-L-alanyl-gamma-D-glutamyl-meso-2,6-diaminopimelate + ATP = UDP-N-acetyl-alpha-D-muramoyl-L-alanyl-gamma-D-glutamyl-meso-2,6-diaminopimeloyl-D-alanyl-D-alanine + ADP + phosphate + H(+) [RHEA:28374]
Member: phospho-N-acetylmuramoyl-pentapeptide-transferase (EC 2.7.8.13). Genes: mraY (GCA01S_007_00210, A0A023DBM3)
  UDP-N-acetyl-alpha-D-muramoyl-L-alanyl-gamma-D-glutamyl-meso-2,6-diaminopimeloyl-D-alanyl-D-alanine + di-trans,octa-cis-undecaprenyl phosphate = di-trans,octa-cis-undecaprenyl diphospho-N-acetyl-alpha-D-muramoyl-L-alanyl-D-glutamyl-meso-2,6-diaminopimeloyl-D-alanyl-D-alanine + UMP [RHEA:28386]
Member: undecaprenyldiphospho-muramoylpentapeptide beta-N-acetylglucosaminyltransferase (EC 2.4.1.227). Genes: murG (GCA01S_029_00810, A0A023DFB5)
  di-trans,octa-cis-undecaprenyl diphospho-N-acetyl-alpha-D-muramoyl-L-alanyl-D-glutamyl-meso-2,6-diaminopimeloyl-D-alanyl-D-alanine + UDP-N-acetyl-alpha-D-glucosamine = di-trans,octa-cis-undecaprenyl diphospho-[N-acetyl-alpha-D-glucosaminyl-(1->4)]-N-acetyl-alpha-D-muramoyl-L-alanyl-D-glutamyl-meso-2,6-diaminopimeloyl-D-alanyl-D-alanine + UDP + H(+) [RHEA:31227]
Other members. Genes: GCA01S_001_00200 (A0A023D9P6), pbpB (GCA01S_007_00250, A0A023DC67), spoVD (GCA01S_007_00240, A0A023DCJ1), dacB (GCA01S_019_00090, A0A023DDP8), GCA01S_021_00010 (A0A023DDX8), dacF (GCA01S_020_00170, A0A023DEI8), GCA01S_053_00010 (A0A023DHU3), dacA (GCA01S_079_00030, A0A023DK38), GCA01S_089_00060 (A0A023DKA4)
